L-leucine biosynthesis in Antarctobacter aquimaris

Class: Amino-acid biosynthesis. Proteins placed by automatic annotation (unreviewed entries).

Sub-pathway: L-leucine from 3-methyl-2-oxobutanoate
Step 1 of 4: 2-isopropylmalate synthase (EC 2.3.3.13). Genes: leuA_1 (MAA8898_00347, A0A238JRN6)
  3-methyl-2-oxobutanoate + acetyl-CoA + H2O = (2S)-2-isopropylmalate + CoA + H(+) [RHEA:21524]
Step 2 of 4: 3-isopropylmalate dehydratase (EC 4.2.1.33). Genes: leuC (MAA8898_00371, A0A238JQZ6), leuD (MAA8898_00375, A0A238JR16)
  (2R,3S)-3-isopropylmalate = (2S)-2-isopropylmalate [RHEA:32287]
Step 3 of 4: 3-isopropylmalate dehydrogenase (EC 1.1.1.85). Genes: leuB_1 (MAA8898_00380, A0A238JQU5)
  (2R,3S)-3-isopropylmalate + NAD(+) = 4-methyl-2-oxopentanoate + CO2 + NADH [RHEA:32271]
Step 4 of 4: branched-chain-amino-acid transaminase (EC 2.6.1.42). Genes: ilvE_3 (MAA8898_01594, A0A238K8X2)
  L-isoleucine + 2-oxoglutarate = (S)-3-methyl-2-oxopentanoate + L-glutamate [RHEA:24801]
  L-valine + 2-oxoglutarate = 3-methyl-2-oxobutanoate + L-glutamate [RHEA:24813]
  L-leucine + 2-oxoglutarate = 4-methyl-2-oxopentanoate + L-glutamate [RHEA:18321]
